DTTP biosynthesis in Vagococcus silagei

Class: Pyrimidine metabolism. Proteins placed by automatic annotation (unreviewed entries).

Member: thymidylate synthase (EC 2.1.1.45). Genes: thyA (ESZ54_05960, A0A4S3B2K6)
  dUMP + (6R)-5,10-methylene-5,6,7,8-tetrahydrofolate = 7,8-dihydrofolate + dTMP [RHEA:12104]
